Riboflavin biosynthesis in Filifactor alocis ATCC 35896

Class: Cofactor biosynthesis. Proteins placed by automatic annotation (unreviewed entries).

Sub-pathway: 2-hydroxy-3-oxobutyl phosphate from D-ribulose 5-phosphate
Step 1 of 1: 3,4-dihydroxy-2-butanone-4-phosphate synthase (EC 4.1.99.12); GTP cyclohydrolase II (EC 3.5.4.25). Genes: ribBA (HMPREF0389_00881, D6GQA6)
  D-ribulose 5-phosphate = (2S)-2-hydroxy-3-oxobutyl phosphate + formate + H(+) [RHEA:18457]
  GTP + 4 H2O = 2,5-diamino-6-hydroxy-4-(5-phosphoribosylamino)-pyrimidine + formate + 2 phosphate + 3 H(+) [RHEA:23704]

Sub-pathway: 5-amino-6-(D-ribitylamino)uracil from GTP
Step 2 of 4: diaminohydroxyphosphoribosylaminopyrimidine deaminase (EC 3.5.4.26); 5-amino-6-(5-phosphoribosylamino)uracil reductase (EC 1.1.1.193). Genes: ribD (HMPREF0389_00879, D6GQA4)
  2,5-diamino-6-hydroxy-4-(5-phosphoribosylamino)-pyrimidine + H2O + H(+) = 5-amino-6-(5-phospho-D-ribosylamino)uracil + NH4(+) [RHEA:21868]
  5-amino-6-(5-phospho-D-ribitylamino)uracil + NADP(+) = 5-amino-6-(5-phospho-D-ribosylamino)uracil + NADPH + H(+) [RHEA:17845]

Sub-pathway: riboflavin from 2-hydroxy-3-oxobutyl phosphate and 5-amino-6-(D-ribitylamino)uracil
Step 1 of 2: 6,7-dimethyl-8-ribityllumazine synthase (EC 2.5.1.78). Genes: ribH (HMPREF0389_00882, D6GQA7)
  (2S)-2-hydroxy-3-oxobutyl phosphate + 5-amino-6-(D-ribitylamino)uracil = 6,7-dimethyl-8-(1-D-ribityl)lumazine + phosphate + 2 H2O + H(+) [RHEA:26152]
